Pathway: Cyanoamino acid metabolism - Photorhabdus luminescens
KEGG pathway plui00460
Organism: Photorhabdus luminescens (Prokaryotes > Bacteria > Enterobacteria > Photorhabdus)
The steps and any description are KEGG's general ones. This genome's genes are matched to them by orthology.
Class: Metabolism > Metabolism of other amino acids

Reactions
- Formamide => Ammonia. Formamide + H2O <=> Formate + Ammonia (R00524, EC 3.5.1.49). Catalysed by formamidase: amiF (CE143_16615).
- alpha-Aminopropiononitrile => Alanine. alpha-Aminopropiononitrile + 2 H2O <=> Alanine + Ammonia (R03542, EC 3.5.5.1). Catalysed by nitrilase: CE143_06145, CE143_11505, CE143_12325.
- gamma-Amino-gamma-cyanobutanoate => Glutamate. gamma-Amino-gamma-cyanobutanoate + 2 H2O <=> Glutamate + Ammonia (R01887, EC 3.5.5.1). Catalysed by nitrilase: CE143_06145, CE143_11505, CE143_12325.
- L-Aspartate => L-Asparagine. ATP + L-Aspartate + Ammonia <=> AMP + Diphosphate + L-Asparagine (R00483, EC 6.3.1.1). Catalysed by aspartate--ammonia ligase: CE143_00245.
- L-Asparagine => L-Aspartate. L-Asparagine + H2O <=> L-Aspartate + Ammonia (R00485, EC 3.5.1.1). Catalysed by L-asparaginase: CE143_08325, CE143_12960.
- 3-Cyano-L-alanine => gamma-Glutamyl-beta-cyanoalanine. 3-Cyano-L-alanine + L-Glutamate <=> gamma-Glutamyl-beta-cyanoalanine + H2O (R03970, EC 2.3.2.2). Catalysed by gamma-glutamyltranspeptidase / glutathione hydrolase: ggt (CE143_19535).
- 3-Aminopropiononitrile => gamma-Glutamyl-beta-aminopropiononitrile. 3-Aminopropiononitrile + L-Glutamate <=> gamma-Glutamyl-beta-aminopropiononitrile + H2O (R03971, EC 2.3.2.2). Catalysed by gamma-glutamyltranspeptidase / glutathione hydrolase: ggt.
- Glycine <=> L-Serine. 5,10-Methylenetetrahydrofolate + Glycine + H2O <=> Tetrahydrofolate + L-Serine (R00945, EC 2.1.2.1). Catalysed by glycine hydroxymethyltransferase: CE143_16955, glyA (CE143_21355).
